Glycogen biosynthesis in Tabanus bromius

Class: Glycan biosynthesis. Proteins placed by automatic annotation (unreviewed entries).

Member: UTP--glucose-1-phosphate uridylyltransferase (EC 2.7.7.9). Genes: A0A0K8TMK4
  alpha-D-glucose 1-phosphate + UTP + H(+) = UDP-alpha-D-glucose + diphosphate [RHEA:19889]
